Pentose phosphate pathway in Terrisporobacter othiniensis

Class: Carbohydrate degradation. Proteins placed by automatic annotation (unreviewed entries).

Sub-pathway: D-glyceraldehyde 3-phosphate and beta-D-fructose 6-phosphate from D-ribose 5-phosphate and D-xylulose 5-phosphate (non-oxidative stage)
Step 2 of 3: transaldolase (EC 2.2.1.2). Genes: tal (QX51_16150, A0A0B3VT70)
  D-sedoheptulose 7-phosphate + D-glyceraldehyde 3-phosphate = D-erythrose 4-phosphate + beta-D-fructose 6-phosphate [RHEA:17053]
